A KEGG organism pathway
Organism: Aeribacillus composti (Prokaryotes > Bacteria > Bacilli > Aeribacillus)
Derived from the reference map by orthology, which does not show that the pathway is active here.

Reactions:
- UDP-N-acetyl-alpha-D-glucosamine => UDP-N-acetyl-3-(1-carboxyvinyl)-D-glucosamine. Phosphoenolpyruvate + UDP-N-acetyl-alpha-D-glucosamine <=> UDP-N-acetyl-3-(1-carboxyvinyl)-D-glucosamine + Orthophosphate (R00660, EC 2.5.1.7). Catalysed by UDP-N-acetylglucosamine 1-carboxyvinyltransferase: murA (RI196_17475), RI196_17635.
- UDP-N-acetyl-3-(1-carboxyvinyl)-D-glucosamine => UDP-N-acetylmuramate. UDP-N-acetylmuramate + NAD+ <=> UDP-N-acetyl-3-(1-carboxyvinyl)-D-glucosamine + NADH + H+ (R03191, EC 1.3.1.98). Catalysed by UDP-N-acetylmuramate dehydrogenase: murB (RI196_11205).
- UDP-N-acetylmuramate => UDP-N-acetylmuramoyl-L-alanine. ATP + UDP-N-acetylmuramate + L-Alanine <=> ADP + Orthophosphate + UDP-N-acetylmuramoyl-L-alanine (R03193, EC 6.3.2.8). Catalysed by UDP-N-acetylmuramate--alanine ligase: murC (RI196_14265).
- UDP-N-acetylmuramoyl-L-alanine => UDP-N-acetylmuramoyl-L-alanyl-D-glutamate. ATP + UDP-N-acetylmuramoyl-L-alanine + D-Glutamate <=> ADP + Orthophosphate + UDP-N-acetylmuramoyl-L-alanyl-D-glutamate (R02783, EC 6.3.2.9). Catalysed by UDP-N-acetylmuramoylalanine--D-glutamate ligase: murD (RI196_11220).
- UDP-N-acetylmuramoyl-L-alanyl-gamma-D-glutamyl-L-lysine + D-Alanyl-D-alanine => UDPMurNAc(oyl-L-Ala-D-gamma-Glu-L-Lys-D-Ala-D-Ala). ATP + UDP-N-acetylmuramoyl-L-alanyl-gamma-D-glutamyl-L-lysine + D-Alanyl-D-alanine <=> ADP + Orthophosphate + UDPMurNAc(oyl-L-Ala-D-gamma-Glu-L-Lys-D-Ala-D-Ala) (R04573, EC 6.3.2.10). Catalysed by UDP-N-acetylmuramoyl-tripeptide--D-alanyl-D-alanine ligase: murF (RI196_01870).
- UDPMurNAc(oyl-L-Ala-D-gamma-Glu-L-Lys-D-Ala-D-Ala) + di-trans,poly-cis-Undecaprenyl phosphate => MurAc(oyl-L-Ala-D-gamma-Glu-L-Lys-D-Ala-D-Ala)-diphospho-undecaprenol. UDPMurNAc(oyl-L-Ala-D-gamma-Glu-L-Lys-D-Ala-D-Ala) + di-trans,poly-cis-Undecaprenyl phosphate <=> UMP + MurAc(oyl-L-Ala-D-gamma-Glu-L-Lys-D-Ala-D-Ala)-diphospho-undecaprenol (R05629, EC 2.7.8.13). Catalysed by phospho-N-acetylmuramoyl-pentapeptide-transferase: mraY (RI196_11225).
- MurAc(oyl-L-Ala-D-gamma-Glu-L-Lys-D-Ala-D-Ala)-diphospho-undecaprenol => Undecaprenyl-diphospho-N-acetylmuramoyl-(N-acetylglucosamine)-L-alanyl-gamma-D-glutamyl-L-lysyl-D-alanyl-D-alanine. MurAc(oyl-L-Ala-D-gamma-Glu-L-Lys-D-Ala-D-Ala)-diphospho-undecaprenol + UDP-N-acetyl-alpha-D-glucosamine <=> Undecaprenyl-diphospho-N-acetylmuramoyl-(N-acetylglucosamine)-L-alanyl-gamma-D-glutamyl-L-lysyl-D-alanyl-D-alanine + UDP (R05662, EC 2.4.1.227). Catalysed by UDP-N-acetylglucosamine--N-acetylmuramyl-(pentapeptide) pyrophosphoryl-undecaprenol N-acetylglucosamine transferase: murG (RI196_11210).
- UDP-N-acetylmuramoyl-L-alanyl-D-glutamate => UDP-N-acetylmuramoyl-L-alanyl-gamma-D-glutamyl-meso-2,6-diaminopimelate. ATP + UDP-N-acetylmuramoyl-L-alanyl-D-glutamate + meso-2,6-Diaminoheptanedioate <=> ADP + Orthophosphate + UDP-N-acetylmuramoyl-L-alanyl-gamma-D-glutamyl-meso-2,6-diaminopimelate (R02788, EC 6.3.2.13). Catalysed by UDP-N-acetylmuramoyl-L-alanyl-D-glutamate--2,6-diaminopimelate ligase: RI196_11230.
- UDP-N-acetylmuramoyl-L-alanyl-gamma-D-glutamyl-meso-2,6-diaminopimelate + D-Alanyl-D-alanine => UDP-N-acetylmuramoyl-L-alanyl-D-glutamyl-6-carboxy-L-lysyl-D-alanyl-D-alanine. ATP + UDP-N-acetylmuramoyl-L-alanyl-gamma-D-glutamyl-meso-2,6-diaminopimelate + D-Alanyl-D-alanine <=> ADP + Orthophosphate + UDP-N-acetylmuramoyl-L-alanyl-D-glutamyl-6-carboxy-L-lysyl-D-alanyl-D-alanine (R04617, EC 6.3.2.10). Catalysed by UDP-N-acetylmuramoyl-tripeptide--D-alanyl-D-alanine ligase: murF.
- UDP-N-acetylmuramoyl-L-alanyl-D-glutamyl-6-carboxy-L-lysyl-D-alanyl-D-alanine + di-trans,poly-cis-Undecaprenyl phosphate => Undecaprenyl-diphospho-N-acetylmuramoyl-L-alanyl-D-glutamyl-meso-2,6-diaminopimeloyl-D-alanyl-D-alanine. UDP-N-acetylmuramoyl-L-alanyl-D-glutamyl-6-carboxy-L-lysyl-D-alanyl-D-alanine + di-trans,poly-cis-Undecaprenyl phosphate <=> UMP + Undecaprenyl-diphospho-N-acetylmuramoyl-L-alanyl-D-glutamyl-meso-2,6-diaminopimeloyl-D-alanyl-D-alanine (R05630, EC 2.7.8.13). Catalysed by phospho-N-acetylmuramoyl-pentapeptide-transferase: mraY.
- Undecaprenyl-diphospho-N-acetylmuramoyl-L-alanyl-D-glutamyl-meso-2,6-diaminopimeloyl-D-alanyl-D-alanine => Undecaprenyl-diphospho-N-acetylmuramoyl-(N-acetylglucosamine)-L-alanyl-D-glutamyl-meso-2,6-diaminopimeloyl-D-alanyl-D-alanine. Undecaprenyl-diphospho-N-acetylmuramoyl-L-alanyl-D-glutamyl-meso-2,6-diaminopimeloyl-D-alanyl-D-alanine + UDP-N-acetyl-alpha-D-glucosamine <=> Undecaprenyl-diphospho-N-acetylmuramoyl-(N-acetylglucosamine)-L-alanyl-D-glutamyl-meso-2,6-diaminopimeloyl-D-alanyl-D-alanine + UDP (R05032, EC 2.4.1.227). Catalysed by UDP-N-acetylglucosamine--N-acetylmuramyl-(pentapeptide) pyrophosphoryl-undecaprenol N-acetylglucosamine transferase: murG.
- UDP-N-acetyl-3-(1-carboxyvinyl)-D-glucosamine => UDP-N-acetylmuramate. UDP-N-acetylmuramate + NADP+ <=> UDP-N-acetyl-3-(1-carboxyvinyl)-D-glucosamine + NADPH + H+ (R03192, EC 1.3.1.98). Catalysed by UDP-N-acetylmuramate dehydrogenase: murB.
- D-Alanine <=> D-Alanyl-D-alanine. ATP + 2 D-Alanine <=> ADP + Orthophosphate + D-Alanyl-D-alanine (R01150, EC 6.3.2.4). Catalysed by D-alanine-D-alanine ligase: RI196_01865.
- di-trans,poly-cis-Undecaprenol => di-trans,poly-cis-Undecaprenyl phosphate. ATP + di-trans,poly-cis-Undecaprenol <=> ADP + di-trans,poly-cis-Undecaprenyl phosphate (R05626, EC 2.7.1.66). Catalysed by undecaprenol kinase: RI196_12865.
- trans,trans-Farnesyl diphosphate => di-trans,poly-cis-Undecaprenyl diphosphate. trans,trans-Farnesyl diphosphate + 8 Isopentenyl diphosphate <=> di-trans,poly-cis-Undecaprenyl diphosphate + 8 Diphosphate (R06447, EC 2.5.1.31). Catalysed by undecaprenyl diphosphate synthase: RI196_10585.
- di-trans,poly-cis-Undecaprenyl diphosphate => di-trans,poly-cis-Undecaprenyl phosphate. di-trans,poly-cis-Undecaprenyl diphosphate + H2O <=> di-trans,poly-cis-Undecaprenyl phosphate + Orthophosphate (R05627, EC 3.6.1.27). Catalysed by undecaprenyl-diphosphatase: RI196_15125; undecaprenyl-diphosphatase: RI196_04855.

Other genes on the map:
- RI196_11490: PBP1A family penicillin-binding protein [K05366; EC 2.4.99.28, 3.4.16.4]
- RI196_02495: PBP1A family penicillin-binding protein [K05366; EC 2.4.99.28, 3.4.16.4]
- RI196_14340: PBP1A family penicillin-binding protein [K12555; EC 2.4.99.28, 3.4.16.4]
- RI196_17700: PBP1A family penicillin-binding protein [K21464; EC 2.4.99.28, 3.4.16.4]
- RI196_11240: penicillin-binding protein [K08724]
- RI196_11235: stage V sporulation protein D [K08384]
- RI196_07110: penicillin-binding protein 2 [K21466]
- RI196_11975: D-alanyl-D-alanine carboxypeptidase family protein [K07258; EC 3.4.16.4]
- RI196_12070: D-alanyl-D-alanine carboxypeptidase family protein [K07258; EC 3.4.16.4]
- RI196_00075: serine hydrolase [K07258; EC 3.4.16.4]
- RI196_08325: M15 family metallopeptidase [K07260; EC 3.4.17.14]
- RI196_14210: transglycosylase domain-containing protein [K03693]

Name of this pathway: Peptidoglycan biosynthesis - Aeribacillus composti
KEGG pathway acop00550
Class: Metabolism > Glycan biosynthesis and metabolism

Peptidoglycan is a macromolecule made of long aminosugar strands cross-linked by short peptides. It forms the cell wall in bacteria surrounding the cytoplasmic membrane. The glycan strands are typically comprised of repeating N-acetylglucosamine (GlcNAc) and N-acetylmuramic acid (MurNAc) disaccharides. Each MurNAc is linked to a peptide of three to five amino acid residues. Disaccharide subunits are first assembled on the cytoplasmic side of the bacterial membrane on a polyisoprenoid anchor (lipid I and II). Polymerization of disaccharide subunits by transglycosylases and cross-linking of glycan strands by transpeptidases occur on the other side of the membrane. Bacterial cell wall biosynthesis inhibitors form a major class of antibiotics.
